Glycine biosynthesis in Marinomonas profundimaris

Class: Amino-acid biosynthesis. Proteins placed by automatic annotation (unreviewed entries).

Sub-pathway: glycine from L-serine
Step 1 of 1: glycine hydroxymethyltransferase (EC 2.1.2.1). Genes: glyA (D104_02875, W1RYU8)
  (6R)-5,10-methylene-5,6,7,8-tetrahydrofolate + glycine + H2O = (6S)-5,6,7,8-tetrahydrofolate + L-serine [RHEA:15481]
